Chromatin organisation > post-translational histone modification > histone lysine methylation > class-I histone methyltransferase activities > PRC2 histone methylation complex
Capsicum annuum, MapMan bin assignment (PLAZA 5.0)

Identifier: 12.3.3.2.1
Parent bin: Chromatin organisation > post-translational histone modification > histone lysine methylation > class-I histone methyltransferase activities
Child terms with annotated genes: Chromatin organisation > post-translational histone modification > histone lysine methylation > class-I histone methyltransferase activities > PRC2 histone methylation complex > VRN/FIS/EMF core subcomplexes (6); Chromatin organisation > post-translational histone modification > histone lysine methylation > class-I histone methyltransferase activities > PRC2 histone methylation complex > associated protein factors (17)

Chromatin organisation > post-translational histone modification > histone lysine methylation > class-I histone methyltransferase activities > PRC2 histone methylation complex > VRN/FIS/EMF core subcomplexes (6):
- CAN.G1352.19
- CAN.G247.10
- CAN.G26.42
- CAN.G388.41
- CAN.G777.15
- CAN.G82.27

Chromatin organisation > post-translational histone modification > histone lysine methylation > class-I histone methyltransferase activities > PRC2 histone methylation complex > associated protein factors (17):
- CAN.G1122.1
- CAN.G148.21
- CAN.G1489.21
- CAN.G16.13
- CAN.G1668.4
- CAN.G303.15
- CAN.G303.72
- CAN.G32.6
- CAN.G360.3
- CAN.G475.18
- CAN.G566.2
- CAN.G606.64
- CAN.G65.133
- CAN.G773.7
- CAN.G775.7
- CAN.G812.46
- CAN.G851.31
